Fluorobenzoate degradation - Trichormus variabilis
KEGG pathway ava00364
Organism: Trichormus variabilis (Prokaryotes > Bacteria > Cyanobacteriota > Trichormus)
The steps and any description are KEGG's general ones. This genome's genes are matched to them by orthology.
Class: Metabolism > Xenobiotics biodegradation and metabolism

## Reactions
* 5-Fluoromuconolactone => 2-Maleylacetate. 5-Fluoromuconolactone + H2O <=> 2-Maleylacetate + Hydrofluoric acid (R08120, EC 3.1.1.45). Catalysed by carboxymethylenebutenolidase: Ava_4152, Ava_C0110, Ava_3733, Ava_4024, Ava_2055, Ava_0533.
* 4-Fluoromuconolactone => 2-Maleylacetate. 4-Fluoromuconolactone + H2O <=> 2-Maleylacetate + Hydrofluoric acid (R08121, EC 3.1.1.45). Catalysed by carboxymethylenebutenolidase: Ava_4152, Ava_C0110, Ava_3733, Ava_4024, Ava_2055, Ava_0533.
